Phospholipid metabolism in Falco tinnunculus

Class: Lipid metabolism. Proteins placed by automatic annotation (unreviewed entries).

Member: phosphatidate phosphatase (EC 3.1.3.4); diacylglycerol diphosphate phosphatase (EC 3.6.1.75). Genes: ENSFTIG00000010452.1 (A0A8C4UPR7)
  a 1,2-diacyl-sn-glycero-3-phosphate + H2O = a 1,2-diacyl-sn-glycerol + phosphate [RHEA:27429]
  a 1,2-diacyl-sn-glycerol 3-diphosphate + H2O = a 1,2-diacyl-sn-glycero-3-phosphate + phosphate + H(+) [RHEA:27449]
  1-(9Z-octadecenoyl)-sn-glycero-3-phosphate + H2O = 1-(9Z-octadecenoyl)-sn-glycerol + phosphate [RHEA:39835]
  1,2-dioctanoyl-sn-glycero-3-phosphate + H2O = 1,2-dioctanoyl-sn-glycerol + phosphate [RHEA:42860]
  1,2-dioctanoyl-sn-glycero-3-diphosphate + H2O = 1,2-dioctanoyl-sn-glycero-3-phosphate + phosphate + H(+) [RHEA:42856]
Member: phosphatidate phosphatase (EC 3.1.3.4); diacylglycerol diphosphate phosphatase (EC 3.6.1.75); 2-lysophosphatidate phosphatase (EC 3.1.3.106). Genes: ENSFTIG00000008225.1 (A0A8C4UN94)
  a 1,2-diacyl-sn-glycero-3-phosphate + H2O = a 1,2-diacyl-sn-glycerol + phosphate [RHEA:27429]
  a monoacyl-sn-glycero-3-phosphate + H2O = a monoacylglycerol + phosphate [RHEA:46736]
  1,2-dihexadecanoyl-sn-glycero-3-phosphate + H2O = 1,2-dihexadecanoyl-sn-glycerol + phosphate [RHEA:43236]
  N-(9Z-octadecenoyl)-ethanolamine phosphate + H2O = N-(9Z-octadecenoyl) ethanolamine + phosphate [RHEA:62160]
  an N-acylsphing-4-enine 1-phosphate + H2O = an N-acylsphing-4-enine + phosphate [RHEA:33743]
  N-(octanoyl)-sphing-4-enine-1-phosphate + H2O = N-octanoylsphing-4-enine + phosphate [RHEA:62040]
  1,2-di-(9Z-octadecenoyl)-sn-glycero-3-phosphate + H2O = 1,2-di-(9Z-octadecenoyl)-sn-glycerol + phosphate [RHEA:43244]
  (9Z)-octadecenoyl-sn-glycero-3-phosphate + H2O = (9Z-octadecenoyl)-glycerol + phosphate [RHEA:50884]
  sphing-4-enine 1-phosphate + H2O = sphing-4-enine + phosphate [RHEA:27518]
  a 1,2-diacyl-sn-glycerol 3-diphosphate + H2O = a 1,2-diacyl-sn-glycero-3-phosphate + phosphate + H(+) [RHEA:27449]
  1-(9Z-octadecenoyl)-sn-glycero-3-phosphate + H2O = 1-(9Z-octadecenoyl)-sn-glycerol + phosphate [RHEA:39835]
  1-hexadecanoyl-2-(9Z-octadecenoyl)-sn-glycero-3-phosphate + H2O = 1-hexadecanoyl-2-(9Z-octadecenoyl)-sn-glycerol + phosphate [RHEA:41255]
  a 1-acyl-sn-glycero-3-phosphate + H2O = a 1-acyl-sn-glycerol + phosphate [RHEA:33155]
Member: phosphatidate phosphatase (EC 3.1.3.4); diacylglycerol diphosphate phosphatase (EC 3.6.1.75); 2-lysophosphatidate phosphatase (EC 3.1.3.106). Genes: ENSFTIG00000008225.1 (A0A8C4UFS2)
  a 1,2-diacyl-sn-glycero-3-phosphate + H2O = a 1,2-diacyl-sn-glycerol + phosphate [RHEA:27429]
  N-(octanoyl)-sphing-4-enine-1-phosphate + H2O = N-octanoylsphing-4-enine + phosphate [RHEA:62040]
  sphing-4-enine 1-phosphate + H2O = sphing-4-enine + phosphate [RHEA:27518]
  N-(9Z-octadecenoyl)-ethanolamine phosphate + H2O = N-(9Z-octadecenoyl) ethanolamine + phosphate [RHEA:62160]
  1,2-di-(9Z-octadecenoyl)-sn-glycero-3-phosphate + H2O = 1,2-di-(9Z-octadecenoyl)-sn-glycerol + phosphate [RHEA:43244]
  1,2-dihexadecanoyl-sn-glycero-3-phosphate + H2O = 1,2-dihexadecanoyl-sn-glycerol + phosphate [RHEA:43236]
  a monoacyl-sn-glycero-3-phosphate + H2O = a monoacylglycerol + phosphate [RHEA:46736]
  (9Z)-octadecenoyl-sn-glycero-3-phosphate + H2O = (9Z-octadecenoyl)-glycerol + phosphate [RHEA:50884]
  an N-acylsphing-4-enine 1-phosphate + H2O = an N-acylsphing-4-enine + phosphate [RHEA:33743]
  1-(9Z-octadecenoyl)-sn-glycero-3-phosphate + H2O = 1-(9Z-octadecenoyl)-sn-glycerol + phosphate [RHEA:39835]
  a 1,2-diacyl-sn-glycerol 3-diphosphate + H2O = a 1,2-diacyl-sn-glycero-3-phosphate + phosphate + H(+) [RHEA:27449]
  a 1-acyl-sn-glycero-3-phosphate + H2O = a 1-acyl-sn-glycerol + phosphate [RHEA:33155]
  1-hexadecanoyl-2-(9Z-octadecenoyl)-sn-glycero-3-phosphate + H2O = 1-hexadecanoyl-2-(9Z-octadecenoyl)-sn-glycerol + phosphate [RHEA:41255]
Other members. Genes: ENSFTIG00000005275.1 (A0A8C4U5X6), ENSFTIG00000009679.1 (A0A8C4UQF5), ENSFTIG00000012534.1 (A0A8C4XSP9)
